Biosynthesis of siderophore group nonribosomal peptides - Oerskovia sp. KBS0722
KEGG pathway oek01053
Organism: Oerskovia sp. KBS0722 (Prokaryotes > Bacteria > Actinomycetota > Oerskovia)
Projected from a reference pathway through KEGG orthologs, so not all of it need apply to this organism.
Class: Metabolism > Metabolism of terpenoids and polyketides

Reactions:
  Chorismate <=> Isochorismate (R01717, EC 5.4.4.2). Catalysed by isochorismate synthase: FFI11_000220; menaquinone-specific isochorismate synthase: FFI11_008170.
  Isochorismate => (2S,3S)-2,3-Dihydro-2,3-dihydroxybenzoate. Isochorismate + H2O <=> (2S,3S)-2,3-Dihydro-2,3-dihydroxybenzoate + Pyruvate (R03037, EC 3.3.2.1). Catalysed by bifunctional isochorismate lyase / aryl carrier protein: FFI11_000230.
  (2S,3S)-2,3-Dihydro-2,3-dihydroxybenzoate => 2,3-Dihydroxybenzoate. (2S,3S)-2,3-Dihydro-2,3-dihydroxybenzoate + NAD+ <=> 2,3-Dihydroxybenzoate + NADH + H+ (R01505, EC 1.3.1.28). Catalysed by 2,3-dihydro-2,3-dihydroxybenzoate dehydrogenase: FFI11_000225.
  2,3-Dihydroxybenzoate => Enterochelin. 6 ATP + 3 2,3-Dihydroxybenzoate + 3 L-Serine <=> Enterochelin + 6 AMP + 6 Diphosphate (R07644, EC 6.3.2.14). Catalysed by bifunctional isochorismate lyase / aryl carrier protein: FFI11_000230; 2,3-dihydroxybenzoate---[aryl-carrier protein] ligase: FFI11_000215.
